EMBL GEMs Streptomyces collinus Tu 365: Reactions with no subsystem
Organism: Streptomyces collinus Tu 365
20 reactions and 11 genes.

- Arsenate + Reduced thioredoxin => Arsenite + H2O + Oxidized thioredoxin in the cytosol. Arsenate reductase (thioredoxin) (EC 1.20.4.4), encoded by WP_020939601.1.
- (S)-3-Hydroxydodecanoyl-CoA <=> H2O + Trans Dodec 2 enoyl CoA in the cytosol. 3 hydroxyacyl CoA dehydratase  3 hydroxydodecanoyl CoA, encoded by WP_020939210.1 or WP_020941870.1.
- Reduced FMN + NADP+ => FMN + H+ + NADPH in the cytosol. NAD(P)H-flavin oxidoreductase (EC 1.5.1.39), encoded by WP_020943626.1.
- Acetoacetyl-CoA + H+ + NADH <=> NAD+ + S 3 Hydroxybutyryl CoA in the cytosol. 3 hydroxyacyl CoA dehydrogenase  acetoacetyl CoA, encoded by WP_020943172.1.
- S 3 Hydroxybutyryl CoA <=> Crotonoyl-CoA + H2O in the cytosol. 3 hydroxyacyl CoA dehydratase  3 hydroxybutanoyl CoA, encoded by WP_020939210.1 or WP_020941870.1.
- (S)-2-Acetolactate + H+ + NADPH => (R)-2,3-Dihydroxy-3-methylbutanoate + NADP+ in the cytosol. Acetohydroxy acid isomeroreductase (EC 1.1.1.86), encoded by WP_020942404.1.
- 3-Oxohexanoyl-CoA + CoA => Acetyl-CoA + Butanoyl-CoA in the cytosol. 3-ketoacyl-CoA thiolase (EC 2.3.1.9), encoded by WP_020939413.1.
- Acetoacetyl-CoA + Acetyl-CoA + H2O => CoA + H+ + Hydroxymethylglutaryl CoA in the cytosol. Hydroxymethylglutaryl CoA synthase (ir) (EC 2.3.3.10), no gene assigned.
- 3-Oxooctanoyl-CoA + CoA => Acetyl-CoA + Hexanoyl-CoA (n-C6:0CoA) in the cytosol. 3-ketoacyl-CoA thiolase (EC 2.3.1.9), encoded by WP_020939413.1.
- 3-Oxodecanoyl-CoA + CoA => Acetyl-CoA + Octanoyl-CoA (n-C8:0CoA) in the cytosol. 3-ketoacyl-CoA thiolase (EC 2.3.1.9), encoded by WP_020939413.1.
- 3-Oxododecanoyl-CoA + CoA => Acetyl-CoA + Decanoyl-CoA (n-C10:0CoA) in the cytosol. 3-ketoacyl-CoA thiolase (EC 2.3.1.9), encoded by WP_020939413.1.
- 3-Oxotetradecanoyl-CoA + CoA => Acetyl-CoA + Dodecanoyl-CoA (n-C12:0CoA) in the cytosol. 3-ketoacyl-CoA thiolase (EC 2.3.1.9), encoded by WP_020939413.1.
- 3-Oxohexadecanoyl-CoA + CoA => Acetyl-CoA + Tetradecanoyl-CoA (n-C14:0CoA) in the cytosol. 3-ketoacyl-CoA thiolase (EC 2.3.1.9), encoded by WP_020939413.1.
- CTP + 3-Deoxy-D-manno-2-octulosonate => CMP-3-deoxy-D-manno-octulosonate + Diphosphate in the cytosol. KDOCT (EC 2.7.7.38), no gene assigned.
- 3-Phospho-D-glyceroyl phosphate + ADP <=> 3-Phospho-D-glycerate + ATP in the cytosol. Phosphoglycerate kinase, encoded by WP_020939323.1.
- 3-Phospho-D-glycerate <=> D-Glycerate 2-phosphate in the cytosol. Phosphoglycerate mutase (EC 5.4.2.12), encoded by WP_020942656.1.
- D-Glucose 6-phosphate + H2O => D-Glucose + Phosphate in the cytosol. PPGKr (EC 3.1.3.9), encoded by WP_020941976.1.
- L-Cysteine + O-Succinyl-L-homoserine => H+ + Succinate + L Cystathionine in the cytosol. O succinylhomoserine lyase  L cysteine, no gene assigned.
- H2O + L Cystathionine => L-Homocysteine + Ammonium + Pyruvate in the cytosol. Cystathionine b lyase, encoded by WP_020938640.1.
- 0.000215957 10-Formyltetrahydrofolate + 0.497466 L-Alanine + 0.000215957 S-Adenosyl-L-methionine + 0.286451 L-Arginine + 0.233442 L-Asparagine + 0.233442 L-Aspartate + 52.4155 ATP + 0.00504062 Calcium + 0.00504062 Chloride + 0.000557809 CoA + 9.68419e-05 Co2+ + 0.129292 CTP + 0.000686609 Cu2+ + 0.0886878 L-Cysteine + 0.0253397 DATP + 0.0261638 DCTP + 0.0261638 DGTP + 0.0253397 DTTP + 0.000215957 FAD + 0.00650293 Fe2+ + 0.00756142 Fe3+ + 0.254849 L-Glutamine + 0.254849 L-Glutamate + 0.59329 Glycine + 0.208303 GTP + 47.0666 H2O + 0.0917461 L-Histidine + 0.281354 L-Isoleucine + 0.189029 Potassium + 0.436303 L-Leucine + 0.332324 L-Lysine + 0.148832 L-Methionine + 0.00840103 Magnesium + 0.000215957 5,10-Methylenetetrahydrofolate + 0.000669178 Mn2+ + 9.68419e-05 Menaquinol 8 + 0.00177318 NAD+ + 0.000432883 NADP+ + 0.179414 L-Phenylalanine + 0.214074 L-Proline + 0.000215957 Pyridoxal 5'-phosphate + 0.000215957 Riboflavin + 0.208977 L-Serine + 0.004201 Sulfate + 0.000215957 5,6,7,8-Tetrahydrofolate + 0.000215957 Thiamine diphosphate + 0.245675 L-Threonine + 0.0550478 L-Tryptophan + 0.133541 L-Tyrosine + 0.0968419 Undecaprenyl-diphospho-N-acetylmuramoyl-(N-acetylglucosamine)-L-ala-D-glu-meso-2,6-diaminopimeloyl-D-ala-D-ala + 0.139553 UTP + 0.409798 L-Valine + 0.000330231 Zinc => 52.2462 ADP + 52.2462 H+ + 52.242 Phosphate + 0.749462 Diphosphate in the cytosol. Biomass reaction, no gene assigned.